L-fucose degradation in Agrilactobacillus composti DSM 18527 = JCM 14202

Class: Carbohydrate degradation. Proteins placed by automatic annotation (unreviewed entries).

Sub-pathway: L-lactaldehyde and glycerone phosphate from L-fucose
Step 1 of 3: L-fucose isomerase (EC 5.3.1.25). Genes: fucI (FC83_GL001577, A0A0R1XJV9)
  L-fucose = L-fuculose [RHEA:17233]
